Carbohydrates and related molecules in Rhodobacter aestuarii DSM 19945
Subsystem of EMBL GEMs Rhodobacter aestuarii DSM 19945, a genome-scale metabolic model of Rhodobacter aestuarii DSM 19945. It holds 9 reactions and 6 genes.
The model file names no subsystems; reactions are grouped by the subsystem or pathway that their identifiers have in BiGG, VMH, KEGG or MetaCyc, so a group may be only a fragment of its pathway.

- H2O + NAD+ + Propanal => 2 H+ + NADH + Propionate (n-C3:0) in the cytosol. Aldehyde dehydrogenase  propanal  NAD, encoded by WP_076483294.1.
- L-Arabinose + H+ + NADPH <=> NADP+ + L Arabinitol in the cytosol. Arabinose reductase (EC 1.1.1.2, 1.1.1.21), encoded by WP_076483697.1.
- H2O + Formamide => Formate + Ammonium in the cytosol. FORAMD (EC 3.5.1.49), encoded by WP_076483882.1.
- D Galactarate => H2O + 5 Dehydro 4 deoxy D glucarate in the cytosol. Galactarate dehydratase (EC 4.2.1.42), encoded by WP_076485811.1.
- 5 Dehydro 4 deoxy D glucarate => Pyruvate + 2 Hydroxy 3 oxopropanoate in the cytosol. 5 dehydro 4 deoxyglucarate aldolase (EC 4.1.2.20), no gene assigned.
- (R)-Glycerate + NAD+ <=> H+ + NADH + 2 Hydroxy 3 oxopropanoate in the cytosol. 2 hydroxy 3 oxopropionate reductase  NAD (EC 1.1.1, 1.1.1.60), encoded by WP_076483472.1.
- ATP + 2-Inosose => ADP + Dihydroxyacetone phosphate + 2 H+ + Malonate semialdehyde in the cytosol. Inositol catabolic reactions  lumped, no gene assigned.
- 2-Methylcitrate <=> Methylisocitrate in the cytosol. Methyl cis aconitase, no gene assigned.
- 2 H2O + Dextrin => 2 D-Glucose in the cytosol. Maltodextrin glucosidase  dextrin, encoded by WP_076483611.1.

Genes: WP_076483294.1, WP_076483697.1, WP_076483882.1, WP_076485811.1, WP_076483472.1, WP_076483611.1